Protein lipoylation via endogenous pathway in Phaeobacter italicus

Class: Protein modification. Proteins placed by automatic annotation (unreviewed entries).

Sub-pathway: protein N(6)-(lipoyl)lysine from octanoyl-[acyl-carrier-protein]
Step 1 of 2: lipoyl(octanoyl) transferase (EC 2.3.1.181). Genes: lipB (NIT7321_01384, A0A0H5D0F5)
  octanoyl-[ACP] + L-lysyl-[protein] = N(6)-octanoyl-L-lysyl-[protein] + holo-[ACP] + H(+) [RHEA:17665]
Step 2 of 2: lipoyl synthase (EC 2.8.1.8). Genes: lipA_1 (NIT7321_00330, A0A0H5CXI0), lipA_2 (NIT7321_02120, A0A0H5D248)
  [[Fe-S] cluster scaffold protein carrying a second [4Fe-4S](2+) cluster] + N(6)-octanoyl-L-lysyl-[protein] + 2 oxidized [2Fe-2S]-[ferredoxin] + 2 S-adenosyl-L-methionine + 4 H(+) = [[Fe-S] cluster scaffold protein] + N(6)-[(R)-dihydrolipoyl]-L-lysyl-[protein] + 4 Fe(3+) + 2 hydrogen sulfide + 2 5'-deoxyadenosine + 2 L-methionine + 2 reduced [2Fe-2S]-[ferredoxin] [RHEA:16585]
